One subsystem of Aeromonas_bestiarum_S25_bc25_testmultiplegenomes (TheMEMOLab/SalmonMicrobialGenomeAtlas_SMGA), a genome-scale metabolic model of Aeromonas bestiarum: 9 reactions and 11 genes.

- Fe2+ + Protoporphyrin → 2 H+ + Protoheme in the cytosol. Ferrochelatase, Cytosol, encoded by Aeromonas_bestiarum_S25_bc25__testmultiplegenomes.RAST.CDS.2671.
- Farnesyl diphosphate + H2O + Protoheme → Heme O + Diphosphate in the cytosol. Heme O synthase (EC 2.5.1.-), encoded by Aeromonas_bestiarum_S25_bc25__testmultiplegenomes.RAST.CDS.3304 or Aeromonas_bestiarum_S25_bc25__testmultiplegenomes.RAST.CDS.3303 or Aeromonas_bestiarum_S25_bc25__testmultiplegenomes.RAST.CDS.4347.
- L-Glutamate 1-semialdehyde ⇌ 5-Amino-4-oxopentanoate in the cytosol. glutamate-1-semialdehyde aminotransferase (EC 5.4.3.8), encoded by (Aeromonas_bestiarum_S25_bc25__testmultiplegenomes.RAST.CDS.1856 or Aeromonas_bestiarum_S25_bc25__testmultiplegenomes.RAST.CDS.4046) or Aeromonas_bestiarum_S25_bc25__testmultiplegenomes.RAST.CDS.1856.
- 2 5-Amino-4-oxopentanoate → 2 H2O + H+ + Porphobilinogen in the cytosol. Porphobilinogen Synthase (EC 4.2.1.24), encoded by Aeromonas_bestiarum_S25_bc25__testmultiplegenomes.RAST.CDS.176.
- H2O + 4 Porphobilinogen → Hydroxymethylbilane + 4 Ammonium in the cytosol. Hydroxymethylbilane Synthase (EC 2.5.1.61, 4.3.1.8), encoded by Aeromonas_bestiarum_S25_bc25__testmultiplegenomes.RAST.CDS.4461.
- Hydroxymethylbilane → H2O + Uroporphyrinogen III in the cytosol. Uroporphyrinogen-Iii Synthase (EC 4.2.1.75), encoded by Aeromonas_bestiarum_S25_bc25__testmultiplegenomes.RAST.CDS.4462.
- 4 H+ + Uroporphyrinogen III → 4 CO2 + Coproporphyrinogen III in the cytosol. Uroporphyrinogen Decarboxylase (Uroporphyrinogen Iii) (EC 4.1.1.37), encoded by Aeromonas_bestiarum_S25_bc25__testmultiplegenomes.RAST.CDS.939.
- Coproporphyrinogen III + 2 H+ + O2 → 2 CO2 + 2 H2O + Protoporphyrinogen IX in the cytosol. Coproporphyrinogen Oxidase (O2 Required) (EC 1.3.3.3), encoded by Aeromonas_bestiarum_S25_bc25__testmultiplegenomes.RAST.CDS.4674.
- UroporphyrinogenI + 4 H+ → 4 CO2 + Coproporphyrinogen I in the cytosol. uroporphyrinogen decarboxylase (uroporphyrinogen I), encoded by Aeromonas_bestiarum_S25_bc25__testmultiplegenomes.RAST.CDS.939.

Subsystem: Heme synthesis